C5-Branched dibasic acid metabolism - Leptothermofonsia sichuanensis
KEGG pathway lsk00660
Organism: Leptothermofonsia sichuanensis (Prokaryotes > Bacteria > Cyanobacteriota > Leptothermofonsia)
Genes are placed on KEGG's reference pathway by orthology. The organism may not use every step.
Class: Metabolism > Carbohydrate metabolism

Isoleucine biosynthesis, pyruvate => 2-oxobutanoate (module M00535, partly present):
1) Pyruvate => (R)-2-Methylmalate. Reaction R07399. No gene is listed for this step.
2) (R)-2-Methylmalate <=> 2-Methylmaleate. (R)-2-Methylmalate <=> 2-Methylmaleate + H2O (R03896, EC 4.2.1.35). Catalysed by 3-isopropylmalate/(R)-2-methylmalate dehydratase large subunit: leuC (J5X98_13760); 3-isopropylmalate/(R)-2-methylmalate dehydratase small subunit: leuD (J5X98_24365).
3) 2-Methylmaleate <=> D-erythro-3-Methylmalate. 2-Methylmaleate + H2O <=> D-erythro-3-Methylmalate (R03898, EC 4.2.1.35). Catalysed by 3-isopropylmalate/(R)-2-methylmalate dehydratase large subunit: leuC; 3-isopropylmalate/(R)-2-methylmalate dehydratase small subunit: leuD.
4) D-erythro-3-Methylmalate <=> 2-Oxobutanoate. 2-Oxobutanoate + CO2 + NADH + H+ <=> D-erythro-3-Methylmalate + NAD+ (R00994, EC 1.1.1.85). Catalysed by 3-isopropylmalate dehydrogenase: leuB (J5X98_15205).

Further reactions:
- Pyruvate => (S)-2-Acetolactate. (S)-2-Acetolactate + CO2 <=> 2 Pyruvate (R00226, EC 2.2.1.6). Catalysed by acetolactate synthase I/II/III large subunit: J5X98_03275, ilvB (J5X98_27775); acetolactate synthase I/III small subunit: ilvN (J5X98_14465).
- Itaconate <=> Itaconyl-CoA. ATP + Itaconate + CoA <=> ADP + Orthophosphate + Itaconyl-CoA (R02404, EC 6.2.1.5). Catalysed by succinyl-CoA synthetase alpha subunit: J5X98_04805; succinyl-CoA synthetase beta subunit: J5X98_04810.
